# Thiamine metabolism - Alicyclobacillus acidoterrestris
KEGG pathway aaco00730
Organism: Alicyclobacillus acidoterrestris (Prokaryotes > Bacteria > Bacilli > Alicyclobacillus)
Genes are placed on KEGG's reference pathway by orthology. The organism may not use every step.
Class: Metabolism > Metabolism of cofactors and vitamins

Thiamine salvage pathway, HMP/HET => TMP (module M00899, complete in this genome):
(1) 5-(2-Hydroxyethyl)-4-methylthiazole => 4-Methyl-5-(2-phosphooxyethyl)thiazole. ATP + 5-(2-Hydroxyethyl)-4-methylthiazole <=> ADP + 4-Methyl-5-(2-phosphooxyethyl)thiazole (R04448, EC 2.7.1.50). Catalysed by hydroxyethylthiazole kinase: thiM (K1I37_17115).
(2) New starting compound: 4-Amino-5-hydroxymethyl-2-methylpyrimidine => 4-Amino-2-methyl-5-(phosphooxymethyl)pyrimidine. ATP + 4-Amino-5-hydroxymethyl-2-methylpyrimidine <=> ADP + 4-Amino-2-methyl-5-(phosphooxymethyl)pyrimidine (R03471, EC 2.7.1.49). Catalysed by hydroxymethylpyrimidine/phosphomethylpyrimidine kinase: thiD (K1I37_17120).
(3) 4-Amino-2-methyl-5-(phosphooxymethyl)pyrimidine => 4-Amino-5-hydroxymethyl-2-methylpyrimidine diphosphate. ATP + 4-Amino-2-methyl-5-(phosphooxymethyl)pyrimidine <=> ADP + 4-Amino-5-hydroxymethyl-2-methylpyrimidine diphosphate (R04509, EC 2.7.4.7). Catalysed by hydroxymethylpyrimidine/phosphomethylpyrimidine kinase: thiD.
(4) 4-Amino-5-hydroxymethyl-2-methylpyrimidine diphosphate + 4-Methyl-5-(2-phosphooxyethyl)thiazole => Thiamin monophosphate. 4-Amino-5-hydroxymethyl-2-methylpyrimidine diphosphate + 4-Methyl-5-(2-phosphooxyethyl)thiazole <=> Diphosphate + Thiamin monophosphate (R03223, EC 2.5.1.3). Catalysed by thiamine-phosphate pyrophosphorylase: thiE (K1I37_10955), thiE (K1I37_10965).

Thiamine biosynthesis, prokaryotes, AIR (+ DXP/glycine) => TMP/TPP (module M00895, partly present):
(1) Sulfur-carrier protein => Adenylyl-[sulfur-carrier protein]. Reaction R07459. No gene is listed for this step.
(2) Adenylyl-[sulfur-carrier protein] => Thiocarboxy-[sulfur-carrier protein]. [Enzyme]-S-sulfanylcysteine + Adenylyl-[sulfur-carrier protein] + Reduced acceptor <=> AMP + Thiocarboxy-[sulfur-carrier protein] + [Enzyme]-cysteine + Acceptor (R07461, EC 2.8.1.4). Catalysed by tRNA uracil 4-sulfurtransferase: thiI (K1I37_09005).
(3) New starting compound: Glycine => Iminoglycine. Glycine + Oxygen <=> Iminoglycine + Hydrogen peroxide (R07463, EC 1.4.3.19). Catalysed by glycine oxidase: thiO (K1I37_10950).
(4) 1-Deoxy-D-xylulose 5-phosphate + Iminoglycine + Thiocarboxy-[sulfur-carrier protein] => 2-[(2R,5Z)-2-Carboxy-4-methylthiazol-5(2H)-ylidene]ethyl phosphate. 1-Deoxy-D-xylulose 5-phosphate + Iminoglycine + Thiocarboxy-[sulfur-carrier protein] <=> 2-[(2R,5Z)-2-Carboxy-4-methylthiazol-5(2H)-ylidene]ethyl phosphate + Sulfur-carrier protein + 2 H2O (R10247, EC 2.8.1.10). Catalysed by thiazole synthase: K1I37_10940.
(5) 2-[(2R,5Z)-2-Carboxy-4-methylthiazol-5(2H)-ylidene]ethyl phosphate => 2-(2-Carboxy-4-methylthiazol-5-yl)ethyl phosphate. Reaction R09977. No gene is listed for this step.
(6) New starting compound: Aminoimidazole ribotide => 4-Amino-2-methyl-5-(phosphooxymethyl)pyrimidine. Reaction R03472. No gene is listed for this step.
(7) 4-Amino-2-methyl-5-(phosphooxymethyl)pyrimidine => 4-Amino-5-hydroxymethyl-2-methylpyrimidine diphosphate. Reaction R04509 (thiD), as in step 3 of module M00899.
(8) 4-Amino-5-hydroxymethyl-2-methylpyrimidine diphosphate + 2-(2-Carboxy-4-methylthiazol-5-yl)ethyl phosphate => Thiamin monophosphate. 4-Amino-5-hydroxymethyl-2-methylpyrimidine diphosphate + 2-(2-Carboxy-4-methylthiazol-5-yl)ethyl phosphate <=> Thiamin monophosphate + Diphosphate + CO2 (R10712, EC 2.5.1.3). Catalysed by thiamine-phosphate pyrophosphorylase: thiE.
(9) Thiamin monophosphate => Thiamin diphosphate. ATP + Thiamin monophosphate <=> ADP + Thiamin diphosphate (R00617, EC 2.7.4.16). Catalysed by thiamine-monophosphate kinase: thiL (K1I37_03970).

Further reactions:
* Thiamin monophosphate => Thiamine. Thiamin monophosphate + H2O <=> Thiamine + Orthophosphate (R02135, EC 3.1.3.100). Catalysed by ribosome biogenesis GTPase / thiamine phosphate phosphatase: rsgA (K1I37_09365).
* Thiamin diphosphate => Thiamin monophosphate. Thiamin diphosphate + H2O <=> Thiamin monophosphate + Orthophosphate (R00615, EC 3.6.1.-). Catalysed by ribosome biogenesis GTPase / thiamine phosphate phosphatase: rsgA.
* Thiamin diphosphate => Thiamin triphosphate. Thiamin diphosphate + ADP <=> Thiamin triphosphate + AMP (R11319, EC 2.7.4.3). Catalysed by adenylate kinase: K1I37_01785.
* Thiamine => 4-Amino-5-hydroxymethyl-2-methylpyrimidine + 5-(2-Hydroxyethyl)-4-methylthiazole. Thiamine + H2O <=> 4-Amino-5-hydroxymethyl-2-methylpyrimidine + 5-(2-Hydroxyethyl)-4-methylthiazole + H+ (R02133, EC 3.5.99.2). Catalysed by thiaminase (transcriptional activator TenA): tenA (K1I37_17125).
* 4-Amino-5-aminomethyl-2-methylpyrimidine => 4-Amino-5-hydroxymethyl-2-methylpyrimidine. 4-Amino-5-aminomethyl-2-methylpyrimidine + H2O <=> 4-Amino-5-hydroxymethyl-2-methylpyrimidine + Ammonia (R09993, EC 3.5.99.2). Catalysed by thiaminase (transcriptional activator TenA): tenA.
* D-Glyceraldehyde 3-phosphate + Pyruvate => 1-Deoxy-D-xylulose 5-phosphate. Pyruvate + D-Glyceraldehyde 3-phosphate <=> 1-Deoxy-D-xylulose 5-phosphate + CO2 (R05636, EC 2.2.1.7). Catalysed by 1-deoxy-D-xylulose-5-phosphate synthase: dxs (K1I37_18780), dxs (K1I37_12215).
* [Enzyme]-cysteine + L-Cysteine => [Enzyme]-S-sulfanylcysteine. [Enzyme]-cysteine + L-Cysteine <=> [Enzyme]-S-sulfanylcysteine + L-Alanine (R07460, EC 2.8.1.7). Catalysed by cysteine desulfurase: K1I37_09000, K1I37_15515.

Modules complete in this genome:
* Thiamine salvage pathway, HMP/HET => TMP (M00899)
